Pathway: Styrene degradation - Pseudomonas koreensis
KEGG pathway pkr00643
Organism: Pseudomonas koreensis (Prokaryotes > Bacteria > other Gammaproteobacteria > Pseudomonas)
The steps and any description are KEGG's general ones. This genome's genes are matched to them by orthology.
Class: Metabolism > Xenobiotics biodegradation and metabolism

Reactions
Homogentisate => 4-Maleylacetoacetate. Homogentisate + Oxygen <=> 4-Maleylacetoacetate (R02519, EC 1.13.11.5). Catalysed by homogentisate 1,2-dioxygenase: AYO71_07315.
4-Maleylacetoacetate <=> 4-Fumarylacetoacetate (R03181, EC 5.2.1.2). Catalysed by maleylacetoacetate isomerase: AYO71_07325.
4-Fumarylacetoacetate => Fumarate + Acetoacetate. Acetoacetate + Fumarate <=> 4-Fumarylacetoacetate + H2O (R01364, EC 3.7.1.2). Catalysed by fumarylacetoacetase: AYO71_07320.
Acrylic acid => Propenoyl-CoA. Acetyl-CoA + Acrylic acid <=> Acetate + Propenoyl-CoA (R05509, EC 2.8.3.12). Catalysed by glutaconate CoA-transferase, subunit A: AYO71_09090; glutaconate CoA-transferase, subunit B: AYO71_09095.
Acrylamide => Acrylic acid. Acrylic acid + Ammonia <=> Acrylamide + H2O (R05551, EC 3.5.1.4). Catalysed by amidase: AYO71_17100.
2-Phenylacetamide => Phenylacetic acid. 2-Phenylacetamide + H2O <=> Phenylacetic acid + Ammonia (R02540, EC 3.5.1.4). Catalysed by amidase: AYO71_17100.
Phenylacetonitrile => Phenylacetic acid. Phenylacetonitrile + 2 H2O <=> Phenylacetic acid + Ammonia (R07855, EC 3.5.5.1). Catalysed by nitrilase: AYO71_16095.
